Lipid IV(A) biosynthesis in Bartonella henselae str. Houston-1

Class: Glycolipid biosynthesis. Proteins placed by automatic annotation (unreviewed entries).

Sub-pathway: lipid IV(A) from (3R)-3-hydroxytetradecanoyl-[acyl-carrier-protein] and UDP-N-acetyl-alpha-D-glucosamine
Step 2 of 6: UDP-3-O-acyl-N-acetylglucosamine deacetylase (EC 3.5.1.108). Genes: lpxC (BH11170, A0A0H3LZ15)
  a UDP-3-O-[(3R)-3-hydroxyacyl]-N-acetyl-alpha-D-glucosamine + H2O = a UDP-3-O-[(3R)-3-hydroxyacyl]-alpha-D-glucosamine + acetate [RHEA:67816]
